EMBL GEMs Streptomyces niveus SCSIO 3406: Inorganic Ion Transport and Metabolism
Organism: Streptomyces niveus SCSIO 3406
29 reactions and 20 genes.
The model file names no subsystems; reactions are grouped by the subsystem or pathway that their identifiers have in BiGG, VMH, KEGG or MetaCyc, so a group may be only a fragment of its pathway.

reaction | equation | compartment | EC | gene rule | PMID
ASR: Arsenate reductase | Arsenate + 2 Reduced glutathione => Arsenite + Oxidized glutathione + H2O | cytosol | 1.20.4.1 | WP_078074664.1 | -
CLt3_2pp: Chloride transport out via proton antiport (2:1) (periplasm) | H+ [cytosol] + 2 Chloride [periplasm] => 2 Chloride [cytosol] + H+ [periplasm] | several | - | - | -
COBALT2abcpp: Cobalt (Co+2) ABC transporter (periplasm) | ATP [cytosol] + Co2+ [cytosol] + H2O [cytosol] => ADP [cytosol] + H+ [cytosol] + Phosphate [cytosol] + Co2+ [periplasm] | several | - | WP_078073418.1 | -
COBALT2t3pp: Cobalt (Co+2) transport out via proton antiport (periplasm) | Co2+ [cytosol] + H+ [periplasm] => H+ [cytosol] + Co2+ [periplasm] | several | - | WP_078073932.1 or WP_078074134.1 | -
ENTERGLCT1: Glycosyl transferase | Enterochelin + UDPglucose => H+ + UDP + Enterobactin monoglycosylated | cytosol | - | WP_078077588.1 | -
ENTERGLCT2: Glycosyl transferase | UDPglucose + Enterobactin monoglycosylated => H+ + UDP + Salmochelin-S4 | cytosol | - | WP_078077588.1 | -
FDMO: FMNH2-dependent monooxygenase | Reduced FMN + Isethionic acid + O2 => FMN + Glycolaldehyde + H+ + H2O + Sulfite | cytosol | 1.14.14.5 | WP_078073633.1 | -
FDMO2: FMNH2-dependent monooxygenase (methanesulfonate) | Reduced FMN + Methanesulfonate + O2 => Formaldehyde + FMN + H+ + H2O + Sulfite | cytosol | 1.14.14.5 | WP_078073633.1 | -
FDMO3: FMNH2-dependent monooxygenase (ethanesulfonate) | Ethanesulfonate + Reduced FMN + O2 => Acetaldehyde + FMN + H+ + H2O + Sulfite | cytosol | - | WP_078073633.1 | -
FDMO4: FMNH2-dependent monooxygenase (butanesulfonate) | Butanesulfonate + Reduced FMN + O2 => Butanal + FMN + H+ + H2O + Sulfite | cytosol | 1.14.14.5 | WP_078073633.1 | -
FDMO6: FMNH2-dependent monooxygenase (sulfoacetate) | Reduced FMN + O2 + Sulfoacetate => FMN + Glyoxylate + H+ + H2O + Sulfite | cytosol | - | WP_078073633.1 | -
FEENTERtex: Enterochelin transport (secretion periplasm) | Enterochelin [periplasm] + H+ [periplasm] => H+ [cytosol] + Enterochelin [extracellular space] | several | - | WP_078076468.1 | -
MN2t3pp: Manganese (Mn+2) transport out via proton antiport (periplasm) | Mn2+ [cytosol] + H+ [periplasm] => H+ [cytosol] + Mn2+ [periplasm] | several | - | WP_078073932.1 or WP_078074134.1 | -
NAt3_2pp: Sodium proton antiporter (H:NA is 2) (periplasm) | Sodium [cytosol] + 2 H+ [periplasm] => 2 H+ [cytosol] + Sodium [periplasm] | several | - | WP_078075842.1 | -
NAt3pp: Sodium transport out via proton antiport (cytoplasm to periplasm) | Sodium [cytosol] + H+ [periplasm] => H+ [cytosol] + Sodium [periplasm] | several | - | WP_078077605.1 or WP_078079702.1 | -
NH4tpp: Ammonia reversible transport (periplasm) | Ammonium [periplasm] <=> Ammonium [cytosol] | several | - | none (spontaneous) | -
PIt2rpp: Phosphate reversible transport via symport (periplasm) | H+ [periplasm] + Phosphate [periplasm] <=> H+ [cytosol] + Phosphate [cytosol] | several | - | WP_078076464.1 | -
PIuabcpp: Phosphate transport via ABC system (uptake, periplasm) | ATP [cytosol] + H2O [cytosol] + Phosphate [periplasm] => ADP [cytosol] + H+ [cytosol] + 2 Phosphate [cytosol] | several | 3.6.3.27 | WP_078073908.1 and WP_078076466.1 and WP_078076467.1 and WP_078076468.1 | -
SALCHS4tex: Salmochelin S4 transport secretion periplasm | H+ [periplasm] + Salmochelin-S4 [periplasm] => H+ [cytosol] + Salmochelin-S4 [extracellular space] | several | - | - | -
SO4t2pp: Sulfate transport in via proton symport (periplasm to cytoplasm) | H+ [periplasm] + Sulfate [periplasm] => H+ [cytosol] + Sulfate [cytosol] | several | - | - | -
ZN2t3pp: Zinc (Zn+2) transport out via proton antiport (periplasm) | Zinc [cytosol] + H+ [periplasm] => H+ [cytosol] + Zinc [periplasm] | several | - | WP_078073932.1 or WP_078074134.1 | -
CD2t3pp: Cadmium (Cd+2) transport out via proton antiport (periplasm) | Cadmium [cytosol] + H+ [periplasm] => H+ [cytosol] + Cadmium [periplasm] | several | - | WP_078073932.1 or WP_078074134.1 | -
CD2tpp: Cadmium (+2) transport in via permease (no H+) | Cadmium [periplasm] => Cadmium [cytosol] | several | - | - | -
FE2abcpp: Iron (II) transport via ABC system (periplasm) | ATP [cytosol] + H2O [cytosol] + Fe2+ [periplasm] => ADP [cytosol] + Fe2+ [cytosol] + H+ [cytosol] + Phosphate [cytosol] | several | - | WP_078076429.1 | -
FE2t3pp: Iron (Fe+2) transport out via proton antiport (periplasm) | Fe2+ [cytosol] + H+ [periplasm] => H+ [cytosol] + Fe2+ [periplasm] | several | - | WP_078073932.1 | -
Kt2pp: Potassium transport in via proton symport (periplasm) | H+ [periplasm] + Potassium [periplasm] => H+ [cytosol] + Potassium [cytosol] | several | - | WP_078074645.1 or WP_078076164.1 | -
Kt3pp: Potassium transport out via proton antiport (periplasm) | Potassium [cytosol] + H+ [periplasm] => H+ [cytosol] + Potassium [periplasm] | several | - | WP_078077605.1 | -
NI2t3pp: Nickle (Ni+2) transport out via proton antiport (periplasm) | Nickel [cytosol] + H+ [periplasm] => H+ [cytosol] + Nickel [periplasm] | several | - | WP_078073932.1 or WP_078074134.1 | -
NI2uabcpp: Nickel transport via ABC system (uptake, periplasm) | ATP [cytosol] + H2O [cytosol] + Nickel [periplasm] => ADP [cytosol] + H+ [cytosol] + Nickel [cytosol] + Phosphate [cytosol] | several | 3.6.3.24 | WP_078076839.1 and WP_078076840.1 and WP_078076841.1 | -

Genes: WP_078074664.1, WP_078073932.1, WP_078074134.1, WP_078073418.1, WP_078077588.1, WP_078073633.1, WP_078076429.1, WP_078076468.1, WP_078074645.1, WP_078076164.1, WP_078077605.1, WP_078075842.1, WP_078079702.1, WP_078076839.1, WP_078076840.1, WP_078076841.1, WP_078076464.1, WP_078073908.1, WP_078076466.1, WP_078076467.1